Organism: Homo sapiens

Predicted complexes listed under this subunit:
- [this subunit], COX17 [hu.MAP]
- [this subunit], TMEM220, CASD1 [hu.MAP3]
- [this subunit], COX7A1, TMEM220, CASD1 [hu.MAP3]

Subunit: COX6B1